Ectoine biosynthesis in Amnibacterium flavum

Class: Amine and polyamine biosynthesis. Proteins placed by automatic annotation (unreviewed entries).

Sub-pathway: L-ectoine from L-aspartate 4-semialdehyde
Step 1 of 3: diaminobutyrate--2-oxoglutarate transaminase (EC 2.6.1.76). Genes: ectB (DDQ50_15515, A0A2V1HP50)
  L-2,4-diaminobutanoate + 2-oxoglutarate = L-aspartate 4-semialdehyde + L-glutamate [RHEA:11160]
